L-phenylalanine degradation in Mumia zhuanghuii

Class: Amino-acid degradation. Proteins placed by automatic annotation (unreviewed entries).

Other members. Genes: fahA (FHE65_03885, A0A5C4MYQ4), fahA (FE697_004760, A0A5Q6S486)
